D-gluconate degradation in Trichodelitschia bisporula

Class: Carbohydrate acid metabolism. Proteins placed by automatic annotation (unreviewed entries).

Member: gluconokinase (EC 2.7.1.12). Genes: EJ06DRAFT_537327 (A0A6G1HZK7)
  D-gluconate + ATP = 6-phospho-D-gluconate + ADP + H(+) [RHEA:19433]
